# RNA processing > RNA surveillance > mRNA deadenylation-dependent decay > mRNA deadenylation > CCR4-NOT complex

Organism: Carica papaya
Source: MapMan bin assignment (PLAZA 5.0)

RNA processing > RNA surveillance > mRNA deadenylation-dependent decay > mRNA deadenylation > CCR4-NOT complex > deadenylase component CCR4 (1):
- Cpa.g.sc36.128

RNA processing > RNA surveillance > mRNA deadenylation-dependent decay > mRNA deadenylation > CCR4-NOT complex > deadenylase component CAF1 (1):
Cpa.g.sc195.38

RNA processing > RNA surveillance > mRNA deadenylation-dependent decay > mRNA deadenylation > CCR4-NOT complex > scaffold component NOT1 (1):
Cpa.g.sc587.1

RNA processing > RNA surveillance > mRNA deadenylation-dependent decay > mRNA deadenylation > CCR4-NOT complex > component NOT2 (1):
Cpa.g.sc252.5

RNA processing > RNA surveillance > mRNA deadenylation-dependent decay > mRNA deadenylation > CCR4-NOT complex > component NOT3/5 (3):
Cpa.g.c39914 Cpa.g.c39665 Cpa.g.sc51.92

RNA processing > RNA surveillance > mRNA deadenylation-dependent decay > mRNA deadenylation > CCR4-NOT complex > component NOT4 (1):
Cpa.g.sc139.44

Identifier: 16.4.2.1.2
Parent bin: RNA processing > RNA surveillance > mRNA deadenylation-dependent decay > mRNA deadenylation
Child terms with annotated genes: RNA processing > RNA surveillance > mRNA deadenylation-dependent decay > mRNA deadenylation > CCR4-NOT complex > deadenylase component CCR4 (1); RNA processing > RNA surveillance > mRNA deadenylation-dependent decay > mRNA deadenylation > CCR4-NOT complex > deadenylase component CAF1 (1); RNA processing > RNA surveillance > mRNA deadenylation-dependent decay > mRNA deadenylation > CCR4-NOT complex > scaffold component NOT1 (1); RNA processing > RNA surveillance > mRNA deadenylation-dependent decay > mRNA deadenylation > CCR4-NOT complex > component NOT2 (1); RNA processing > RNA surveillance > mRNA deadenylation-dependent decay > mRNA deadenylation > CCR4-NOT complex > component NOT3/5 (3); RNA processing > RNA surveillance > mRNA deadenylation-dependent decay > mRNA deadenylation > CCR4-NOT complex > component NOT4 (1)
